Glycine biosynthesis in Jiangella rhizosphaerae

Class: Amino-acid biosynthesis. Proteins placed by automatic annotation (unreviewed entries).

Sub-pathway: glycine from L-serine
Step 1 of 1: glycine hydroxymethyltransferase (EC 2.1.2.1). Genes: glyA (DY240_08990, A0A418KSW9)
  (6R)-5,10-methylene-5,6,7,8-tetrahydrofolate + glycine + H2O = (6S)-5,6,7,8-tetrahydrofolate + L-serine [RHEA:15481]
